Organism: Halopseudomonas phragmitis. Proteins placed by automatic annotation (unreviewed entries).

Member: thymidylate synthase (EC 2.1.1.45). Genes: thyA (BVH74_07530, A0A1V0B3U9)
  dUMP + (6R)-5,10-methylene-5,6,7,8-tetrahydrofolate = 7,8-dihydrofolate + dTMP [RHEA:12104]

Pathway: dTTP biosynthesis (pyrimidine metabolism) in Halopseudomonas phragmitis.
